A KEGG organism pathway
Organism: Stenotrophomonas aracearum (Prokaryotes > Bacteria > other Gammaproteobacteria > Stenotrophomonas)
Projected from a reference pathway through KEGG orthologs, so not all of it need apply to this organism.
Only part of this genome's gene assignments is listed here.

[Reaction sequence 1 (genes listed for only part of it)]
Step 1: L-Aspartate => 4-Phospho-L-aspartate. ATP + L-Aspartate <=> ADP + 4-Phospho-L-aspartate (R00480, EC 2.7.2.4). Catalysed by bifunctional aspartokinase / homoserine dehydrogenase 1: thrA (PDM28_08220).
Step 2: 4-Phospho-L-aspartate => L-Aspartate 4-semialdehyde. Reaction R02291.
Step 3: L-Aspartate 4-semialdehyde => (2S,4S)-4-Hydroxy-2,3,4,5-tetrahydrodipicolinate. Reaction R10147.
Step 4: (2S,4S)-4-Hydroxy-2,3,4,5-tetrahydrodipicolinate => 2,3,4,5-Tetrahydrodipicolinate. 2,3,4,5-Tetrahydrodipicolinate + NAD+ + H2O <=> (2S,4S)-4-Hydroxy-2,3,4,5-tetrahydrodipicolinate + NADH + H+ (R04198, EC 1.17.1.8). Catalysed by 4-hydroxy-tetrahydrodipicolinate reductase: dapB (PDM28_08440). Alternatively: 2,3,4,5-Tetrahydrodipicolinate + NADP+ + H2O <=> (2S,4S)-4-Hydroxy-2,3,4,5-tetrahydrodipicolinate + NADPH + H+ (R04199, EC 1.17.1.8). Catalysed by 4-hydroxy-tetrahydrodipicolinate reductase: dapB.
Step 5: 2,3,4,5-Tetrahydrodipicolinate => N-Succinyl-2-L-amino-6-oxoheptanedioate. Succinyl-CoA + 2,3,4,5-Tetrahydrodipicolinate + H2O <=> CoA + N-Succinyl-2-L-amino-6-oxoheptanedioate (R04365, EC 2.3.1.117). Catalysed by 2,3,4,5-tetrahydropyridine-2,6-dicarboxylate N-succinyltransferase: dapD (PDM28_06475).
Step 6: N-Succinyl-2-L-amino-6-oxoheptanedioate <=> N-Succinyl-LL-2,6-diaminoheptanedioate. N-Succinyl-LL-2,6-diaminoheptanedioate + 2-Oxoglutarate <=> N-Succinyl-2-L-amino-6-oxoheptanedioate + L-Glutamate (R04475, EC 2.6.1.17). Catalysed by acetylornithine/N-succinyldiaminopimelate aminotransferase: PDM28_15405.
Step 7: N-Succinyl-LL-2,6-diaminoheptanedioate => LL-2,6-Diaminoheptanedioate. N-Succinyl-LL-2,6-diaminoheptanedioate + H2O <=> Succinate + LL-2,6-Diaminoheptanedioate (R02734, EC 3.5.1.18). Catalysed by succinyl-diaminopimelate desuccinylase: dapE (PDM28_06490).
Step 8: LL-2,6-Diaminoheptanedioate <=> meso-2,6-Diaminoheptanedioate (R02735, EC 5.1.1.7). Catalysed by diaminopimelate epimerase: dapF (PDM28_16280).
Step 9: meso-2,6-Diaminoheptanedioate => L-Lysine. Reaction R00451.

[Further reactions]
UDP-N-acetylmuramoyl-L-alanyl-gamma-D-glutamyl-meso-2,6-diaminopimelate => UDP-N-acetylmuramoyl-L-alanyl-D-glutamyl-6-carboxy-L-lysyl-D-alanyl-D-alanine. ATP + UDP-N-acetylmuramoyl-L-alanyl-gamma-D-glutamyl-meso-2,6-diaminopimelate + D-Alanyl-D-alanine <=> ADP + Orthophosphate + UDP-N-acetylmuramoyl-L-alanyl-D-glutamyl-6-carboxy-L-lysyl-D-alanyl-D-alanine (R04617, EC 6.3.2.10). Catalysed by UDP-N-acetylmuramoyl-tripeptide--D-alanyl-D-alanine ligase: murF (PDM28_03345).
L-Homoserine <=> L-Aspartate 4-semialdehyde. L-Homoserine + NAD+ <=> L-Aspartate 4-semialdehyde + NADH + H+ (R01773, EC 1.1.1.3). Catalysed by bifunctional aspartokinase / homoserine dehydrogenase 1: thrA.
L-Homoserine <=> L-Aspartate 4-semialdehyde. L-Homoserine + NADP+ <=> L-Aspartate 4-semialdehyde + NADPH + H+ (R01775, EC 1.1.1.3). Catalysed by bifunctional aspartokinase / homoserine dehydrogenase 1: thrA.

This pathway is Lysine biosynthesis - Stenotrophomonas aracearum.
KEGG pathway sarc00300
Class: Metabolism > Amino acid metabolism

[Modules complete in this genome]
Lysine biosynthesis, succinyl-DAP pathway, aspartate => lysine (M00016)
